Organism: Zea mays CML103
Source: MaizeGDB_E2P2_CML103 E2P2 pathway table (computationally predicted pathway/genome database)

Reaction steps:
1. 2 ATP + hydrogen carbonate + ammonium => 2 ADP + phosphate + carbamoyl phosphate + 2 H+ (EC 6.3.4.16)
   no enzyme is linked to this step in the database
2. L-ornithine + carbamoyl phosphate <=> H+ + L-citrulline + phosphate (EC 2.1.3.3)
   enzyme: ornithine carbamoyltransferase, encoded by Zm00021ab127150, Zm00021ab190750, Zm00021ab194450, Zm00021ab255610, Zm00021ab259160, Zm00021ab259180, Zm00021ab285470, Zm00021ab410270, Zm00021ab427310, Zm00021ab427330
   follows step 5
3. L-aspartate + L-citrulline + ATP => H+ + L-arginino-succinate + diphosphate + AMP (EC 6.3.4.5)
   enzyme: argininosuccinate synthase, encoded by Zm00021ab419550
4. L-arginino-succinate => L-arginine + fumarate (EC 4.3.2.1)
   enzyme: argininosuccinate lyase, encoded by Zm00021ab402670
5. H2O + L-arginine => urea + L-ornithine (EC 3.5.3.1)
   enzyme: arginase, encoded by Zm00021ab426960

Genes (13): Zm00021ab127150, Zm00021ab190750, Zm00021ab194450, Zm00021ab255610, Zm00021ab259160, Zm00021ab259180, Zm00021ab285470, Zm00021ab410270, Zm00021ab427310, Zm00021ab427330, Zm00021ab419550, Zm00021ab402670, Zm00021ab426960

Pathway name: urea cycle

Identifier: PWY-4984
Synonyms: Krebs ornithine cycle; Krebs-Henseleit cycle
Pathway class: Nitrogen Compound Metabolism
Evidence in the reference record: computational

Summary (from the reference record of this pathway):
General background: L-arginine is an essential protein amino acid which is involved in a variety of vital cellular and developmental functions and is metabolized in several pathways, e.g. in the urea cycle (this pathway). Arginine contributes to the biosynthesis of polyamines (compare superpathway of polyamine biosynthesis), represents a storage and transport form of nitrogen and is a precursor for the formation of the signaling molecule nitric oxide (NO) (see citrulline-nitric oxide cycle) [PMID 13958361]. It has been shown that in plants arginine embodies the highest amount of free amino acid nitrogen which can reach up to 50% in developing seedlings [PMID 16666818]. In this cycle urea is formed from two amino groups stemming from arginine and ammonia. In comparison to ammonia urea is a rather nontoxic compound and may serve as storage compound for recyclable nitrogen. About the pathway: Most but not all enzymes involved in the urea cycle have been characterized in plants. While information about argininosuccinate synthase and carbamoyl phosphate synthase (ammonia) remains sparse the three residual enzymes, ornithine carbamoyltransferase, argininosuccinate lyase and arginase have been distinguished in Arabidopsis thaliana. The cDNA encoding for ornithine carbamoyltransferase (OTC) catalyzing the formation of citrulline has been identified from a T-DNA-tagged mutant [PMID 10561504] and the argininosuccinate lyase, the enzyme that reversibly converts argininosuccinate to arginine and fumarate has been partially purified from Arabidopsis [PMID 17651442]. The last step in the pathway the hydrolyzation of arginine to form ornithine under the liberation of urea is catalyzed by arginase. The enzymatic activity has bee confirmed by functional complementation of an arginase-deficient yeast mutant [PMID 7770544]. Arginase has been localized to mitochondria in soybean [PMID 10787060] which is also expected to be the case for other plants. Therefore arginine must enter the mitochondrion for further metabolization (e.g. arginase), and the resulting ornithine is exported from this organelle indicating the existence of amino acid transporters involved in the pathway. Recently mitochondrial transporters specific for arginine have been found and characterized in Arabidopsis supporting the current view of the pathway [PMID 16730327].
